S-adenosylmethioninamine biosynthesis in Pseudomonas vancouverensis

Class: Amine and polyamine biosynthesis. Proteins placed by automatic annotation (unreviewed entries).

Sub-pathway: S-adenosylmethioninamine from S-adenosyl-L-methionine
Step 1 of 1: adenosylmethionine decarboxylase (EC 4.1.1.50). Genes: speD (EIY72_04455, A0A1H2PHH7)
  S-adenosyl-L-methionine + H(+) = S-adenosyl 3-(methylsulfanyl)propylamine + CO2 [RHEA:15981]
